Glycerophospholipid metabolism in Sphaerisporangium siamense

Class: Membrane lipid metabolism. Proteins placed by automatic annotation (unreviewed entries).

Member: glycerol-3-phosphate dehydrogenase [NAD(P)(+)] (EC 1.1.1.94); glycerol-3-phosphate dehydrogenase (NAD(+)) (EC 1.1.1.8). Genes: gpsA (BJ982_002858, A0A7W7D7B7)
  sn-glycerol 3-phosphate + NAD(+) = dihydroxyacetone phosphate + NADH + H(+) [RHEA:11092]
  sn-glycerol 3-phosphate + NADP(+) = dihydroxyacetone phosphate + NADPH + H(+) [RHEA:11096]
